Carbohydrate-active enzymes of one genome, by CAZy family (locus or protein name [GenBank protein]).
Glycoside Hydrolases (GH) in 51 proteins; GlycosylTransferases (GT) in 51 proteins; Carbohydrate Esterases (CE) in 3 proteins; Auxiliary Activitys (AA) in 1 proteins; Carbohydrate-Binding Modules (CBM) in 11 proteins

GH1
  LQ945_15960 [WBL71092.1]
  LQ945_00395 [WBL72807.1]
  LQ945_09875 [WBL74572.1]
  LQ945_13815 (AscB) [WBL70709.1]
  LQ945_01530 [WBL75213.1]
  LQ945_17360 [WBL71354.1]
GH2
  LQ945_05060 [WBL73682.1]
  LQ945_23385 (EbgA) [WBL72468.1]
GH3
  LQ945_23095 (NagZ) [WBL72416.1]
  LQ945_20225 (BglX) [WBL75155.1]
GH4
  LQ945_22525 [WBL72311.1]
  LQ945_11730 [WBL74915.1]
  LQ945_04555 [WBL73593.1]
  LQ945_01625 [WBL73038.1]
GH8
  LQ945_13945 (BcsZ) [WBL75106.1]
GH13
  LQ945_01615 [WBL73036.1]
  LQ945_15600 (TreC) [WBL71030.1]
  LQ945_20305 (AmyA) [WBL71893.1]
  LQ945_13475 [WBL70649.1]
GH18
  LQ945_13880 [WBL70720.1]
  LQ945_02740 [WBL73247.1]
GH18+CBM12
  LQ945_19385 [WBL71725.1]
GH18+CBM5
  LQ945_06800 [WBL74000.1]
GH20
  LQ945_19430 [WBL71734.1]
  LQ945_15690 [WBL71046.1]
GH23
  LQ945_16475 (SltY) [WBL71188.1]
  LQ945_09935 [WBL74582.1]
  LQ945_24235 [WBL72629.1]
  LQ945_07680 (MltF) [WBL75052.1]
  LQ945_09660 (MltC) [WBL74532.1]
GH23+CBM50+CBM50
  LQ945_17670 (MltD) [WBL75137.1]
GH24
  LQ945_22925 [WBL75179.1]
GH31
  LQ945_07390 [WBL74108.1]
GH32
  LQ945_23880 [WBL72564.1]
  LQ945_09795 [WBL75066.1]
GH39
  LQ945_21375 [WBL72098.1]
GH63
  LQ945_23370 (YgjK) [WBL72466.1]
GH73
  LQ945_03955 (FlgJ) [WBL73480.1]
GH77
  LQ945_11930 (MalQ) [WBL74954.1]
GH102
  LQ945_08510 (MltA) [WBL74315.1]
GH103
  LQ945_06350 (MltB) [WBL73923.1]
  LQ945_02920 [WBL75005.1]
GH123
  LQ945_01895 [WBL73088.1]
GH186
  LQ945_22595 [WBL72323.1]
GHnc
  LQ945_04290 [WBL73544.1]
  LQ945_22805 (MltG) [WBL72364.1]
GT1
  LQ945_16630 [WBL75126.1]
GT2
  LQ945_03565 [WBL73403.1]
  LQ945_02100 [WBL73126.1]
  LQ945_17605 [WBL71392.1]
  LQ945_03195 [WBL73333.1]
  LQ945_12925 [WBL70545.1]
  LQ945_21420 [WBL72106.1]
  LQ945_22600 (MdoH) [WBL72324.1]
  LQ945_13935 (BcsA) [WBL70731.1]
  LQ945_03575 [WBL73405.1]
  LQ945_03555 [WBL73401.1]
  LQ945_12885 [WBL70537.1]
  LQ945_24350 (ArnC) [WBL72649.1]
  LQ945_03550 [WBL73400.1]
GT4
  LQ945_12875 [WBL70535.1]
  LQ945_03570 [WBL73404.1]
  LQ945_12910 [WBL70542.1]
  LQ945_21355 [WBL72094.1]
  LQ945_21340 [WBL72091.1]
  LQ945_12905 [WBL70541.1]
  LQ945_21350 [WBL72093.1]
GT5
  LQ945_12015 (GlgA) [WBL74968.1]
GT9
  LQ945_12870 (RfaC) [WBL70534.1]
  LQ945_04930 [WBL73657.1]
  LQ945_12890 [WBL70538.1]
  LQ945_12865 (RfaF) [WBL70533.1]
  LQ945_12900 (RfaQ) [WBL70540.1]
  LQ945_12915 [WBL70543.1]
GT19
  LQ945_08340 (LpxB) [WBL74282.1]
GT20
  LQ945_16030 (fragment) [WBL71106.1]
GT26
  LQ945_14055 (RffM) [WBL70753.1]
GT28
  LQ945_16920 (MurG) [WBL71270.1]
GT30
  LQ945_12920 (WaaA) [WBL70544.1]
GT35
  LQ945_11935 (MalP) [WBL74955.1]
  LQ945_12010 (GlgP) [WBL74967.1]
GT51
  LQ945_11830 (MrcA) [WBL74934.1]
  LQ945_08440 (PbpC) [WBL74302.1]
  LQ945_09375 (MrcB) [WBL74478.1]
  LQ945_10410 (MtgA) [WBL74669.1]
GT56
  LQ945_14045 [WBL70751.1]
GT73
  LQ945_04940 [WBL73659.1]
GT83
  LQ945_24365 (ArnT) [WBL72651.1]
GT84+GH189+GH94
  LQ945_05780 [WBL73813.1]
GT99+GT102+GT103
  LQ945_21435 [WBL72109.1]
GT119
  LQ945_16915 (FtsW) [WBL75130.1]
  LQ945_19240 (MrdB) [WBL71702.1]
GT120
  LQ945_14050 (WzyE) [WBL70752.1]
GT121
  LQ945_12880 [WBL70536.1]
GT124
  LQ945_03545 [WBL73399.1]
CE4
  LQ945_17715 (PuuE) [WBL71411.1]
CE9
  LQ945_19400 (NagA) [WBL71728.1]
CE11
  LQ945_16950 (LpxC) [WBL71276.1]
AA10
  LQ945_06810 [WBL74002.1]
CBM34+GH13
  LQ945_18450 (MalZ) [WBL71553.1]
CBM48+GH13
  LQ945_12030 (GlgB) [WBL74971.1]
  LQ945_12025 (GlgX) [WBL74970.1]
CBM50
  LQ945_14865 [WBL70894.1]
  LQ945_17300 (NlpD) [WBL71344.1]
  LQ945_03345 (LysM) [WBL73361.1]
  LQ945_03015 (MepM) [WBL73300.1]
CBM50+CBM50
  LQ945_15065 (AmiB) [WBL70929.1]

Together, these records describe Serratia liquefaciens isolate PPE016.